Organism: Chondrus crispus
Source: MapMan bin assignment (Mercator4 X4, Ensembl Plants 39)

Component (1):
- CHC_T00001278001 (hypothetical protein)

MapMan bin: DNA damage response > BRCA1–BARD1 DNA-damage response heterodimer
Identifier: 14.2
Parent bin: DNA damage response
Child terms with annotated genes: DNA damage response > BRCA1–BARD1 DNA-damage response heterodimer > BRCA1|BARD1 component (1)
